Organism: Streptomyces calvus. Proteins placed by automatic annotation (unreviewed entries).

Member: CDP-diacylglycerol--glycerol-3-phosphate 1-phosphatidyltransferase (EC 2.7.8.5). Genes: pgsA (CD934_08290, A0A514JMX3)
  a CDP-1,2-diacyl-sn-glycerol + sn-glycerol 3-phosphate = a 1,2-diacyl-sn-glycero-3-phospho-(1'-sn-glycero-3'-phosphate) + CMP + H(+) [RHEA:12593]
Other members. Genes: CD934_28795 (A0A514JXW9)

Pathway: phospholipid metabolism (lipid metabolism) in Streptomyces calvus.
